Selenocysteinyl-tRNA(Sec) biosynthesis in Caballeronia mineralivorans PML1(12)

Class: Aminoacyl-tRNA biosynthesis. Proteins placed by automatic annotation (unreviewed entries).

Sub-pathway: L-seryl-tRNA(Sec) from L-serine and tRNA(Sec)
Step 1 of 1: serine--tRNA ligase (EC 6.1.1.11). Genes: serS (EOS_31300, A0A0J1CNL9)
  tRNA(Sec) + L-serine + ATP = L-seryl-tRNA(Sec) + AMP + diphosphate + H(+) [RHEA:42580]
  tRNA(Ser) + L-serine + ATP = L-seryl-tRNA(Ser) + AMP + diphosphate + H(+) [RHEA:12292]
